Clusters of the STRING functional association network
Organism: Capsella rubella

Mixed, incl. ADP-ribosylation factor GTPase-activating protein AGD11/12/13, and Tubby, C-terminal, conserved site: R0H0K6_9BRAS, R0HL21_9BRAS, R0HT38_9BRAS, R0I6D0_9BRAS, R0I8M9_9BRAS
Mixed, incl. Oxidoreductase activity, acting on the CH-OH group of donors, oxygen as acceptor, and Male gamete generation: R0GPH5_9BRAS, R0GSK0_9BRAS, R0HK02_9BRAS, R0HS23_9BRAS, R0I0Z0_9BRAS, R0I6W3_9BRAS
Mostly uncharacterized, incl. Regulation of jasmonic acid biosynthetic process, and Pre-SET motif: R0FCV1_9BRAS, R0FJF6_9BRAS, R0FUZ5_9BRAS, R0FWH8_9BRAS, R0G985_9BRAS, R0GDW2_9BRAS, R0GNC2_9BRAS, R0GND2_9BRAS, R0GNI3_9BRAS, R0GP23_9BRAS, R0GQ23_9BRAS, R0GUF8_9BRAS, R0GVV7_9BRAS, R0GWP6_9BRAS, R0H7P6_9BRAS, R0HEN8_9BRAS, R0HGA9_9BRAS, GSTU13, R0I6L3_9BRAS, R0IA91_9BRAS, GSTU11, R0IHS3_9BRAS
Mixed, incl. Pre-SET motif, and GRF zinc finger: R0FCV1_9BRAS, R0FUZ5_9BRAS, R0FWH8_9BRAS, R0GDW2_9BRAS, R0GNC2_9BRAS, R0GND2_9BRAS, R0GUF8_9BRAS, R0GVV7_9BRAS, R0H7P6_9BRAS, R0HEN8_9BRAS, R0HGA9_9BRAS, R0IA91_9BRAS, GSTU11
Pre-SET motif, and Glutathione S-transferase, N-terminal domain: R0GND2_9BRAS, R0GUF8_9BRAS, R0GVV7_9BRAS, R0IA91_9BRAS, GSTU11
GRF zinc finger, and TRAMP complex: R0FCV1_9BRAS, R0GDW2_9BRAS, R0H7P6_9BRAS, R0HEN8_9BRAS, R0HGA9_9BRAS
Gamma interferon inducible lysosomal thiol reductase GILT, and Defense response by callose deposition: R0FJF6_9BRAS, R0G985_9BRAS, R0GQ23_9BRAS, R0GWP6_9BRAS, GSTU13
Mixed, incl. Domain of unknown function DUF1985, and Ulp1 protease family, C-terminal catalytic domain: R0EU45_9BRAS, R0EY37_9BRAS, R0F171_9BRAS, R0F4A1_9BRAS, R0F8J8_9BRAS, R0F9D3_9BRAS, R0FL15_9BRAS, R0FRB1_9BRAS, R0FYZ5_9BRAS, R0FZ49_9BRAS, R0G1F7_9BRAS, R0G2E7_9BRAS, R0G2F4_9BRAS, R0G6S2_9BRAS, R0GDF2_9BRAS, R0GDK7_9BRAS, R0GFU0_9BRAS, R0GJ88_9BRAS, R0GLA7_9BRAS, R0GM90_9BRAS, R0GMC4_9BRAS, R0GNR1_9BRAS, R0GNY8_9BRAS, R0GPR4_9BRAS, R0GR02_9BRAS, R0GTY1_9BRAS, R0GU88_9BRAS, R0GXT4_9BRAS, R0H566_9BRAS, R0HJ84_9BRAS, R0HWD5_9BRAS, R0HZE7_9BRAS, R0I1T6_9BRAS, R0I490_9BRAS, R0I634_9BRAS, R0I851_9BRAS, R0I974_9BRAS, R0IBR0_9BRAS, R0ICB8_9BRAS, R0IP98_9BRAS
Domain of unknown function DUF1985, and Developmental Biology: R0EY37_9BRAS, R0F4A1_9BRAS, R0F8J8_9BRAS, R0F9D3_9BRAS, R0FL15_9BRAS, R0FRB1_9BRAS, R0FYZ5_9BRAS, R0FZ49_9BRAS, R0G1F7_9BRAS, R0G2E7_9BRAS, R0G2F4_9BRAS, R0GDF2_9BRAS, R0GDK7_9BRAS, R0GFU0_9BRAS, R0GLA7_9BRAS, R0GM90_9BRAS, R0GMC4_9BRAS, R0GNR1_9BRAS, R0GPR4_9BRAS, R0GR02_9BRAS, R0GTY1_9BRAS, R0GU88_9BRAS, R0GXT4_9BRAS, R0H566_9BRAS, R0HJ84_9BRAS, R0HWD5_9BRAS, R0HZE7_9BRAS, R0I1T6_9BRAS, R0I490_9BRAS, R0I634_9BRAS, R0I851_9BRAS, R0I974_9BRAS, R0IBR0_9BRAS, R0ICB8_9BRAS, R0IP98_9BRAS
Domain of unknown function DUF1985, and Developmental Biology: R0F4A1_9BRAS, R0F8J8_9BRAS, R0F9D3_9BRAS, R0FL15_9BRAS, R0FRB1_9BRAS, R0FYZ5_9BRAS, R0FZ49_9BRAS, R0G1F7_9BRAS, R0G2E7_9BRAS, R0G2F4_9BRAS, R0GDF2_9BRAS, R0GFU0_9BRAS, R0GLA7_9BRAS, R0GNR1_9BRAS, R0GPR4_9BRAS, R0GR02_9BRAS, R0GU88_9BRAS, R0GXT4_9BRAS, R0H566_9BRAS, R0HJ84_9BRAS, R0HWD5_9BRAS, R0HZE7_9BRAS, R0I1T6_9BRAS, R0I490_9BRAS, R0I634_9BRAS, R0I851_9BRAS, R0I974_9BRAS, R0IBR0_9BRAS, R0ICB8_9BRAS, R0IP98_9BRAS
Mixed, incl. Domain of unknown function DUF1985, and Glycosyl transferase family 4: R0F4A1_9BRAS, R0F9D3_9BRAS, R0FRB1_9BRAS, R0FYZ5_9BRAS, R0FZ49_9BRAS, R0G1F7_9BRAS, R0G2E7_9BRAS, R0G2F4_9BRAS, R0GDF2_9BRAS, R0GFU0_9BRAS, R0GLA7_9BRAS, R0GNR1_9BRAS, R0GR02_9BRAS, R0GU88_9BRAS, R0GXT4_9BRAS, R0HJ84_9BRAS, R0HWD5_9BRAS, R0HZE7_9BRAS, R0I1T6_9BRAS, R0I490_9BRAS, R0I634_9BRAS, R0I974_9BRAS, R0IBR0_9BRAS, R0ICB8_9BRAS, R0IP98_9BRAS
Mixed, incl. Domain of unknown function DUF1985, and Glycosyl transferase family 4: R0F4A1_9BRAS, R0F9D3_9BRAS, R0FRB1_9BRAS, R0FYZ5_9BRAS, R0FZ49_9BRAS, R0G1F7_9BRAS, R0G2E7_9BRAS, R0GDF2_9BRAS, R0GFU0_9BRAS, R0GLA7_9BRAS, R0GNR1_9BRAS, R0GR02_9BRAS, R0GU88_9BRAS, R0GXT4_9BRAS, R0HJ84_9BRAS, R0HWD5_9BRAS, R0I1T6_9BRAS, R0IBR0_9BRAS, R0ICB8_9BRAS, R0IP98_9BRAS
Mixed, incl. Domain of unknown function DUF1985, and Glycosyl transferase family 4: R0F4A1_9BRAS, R0F9D3_9BRAS, R0G1F7_9BRAS, R0G2E7_9BRAS, R0GDF2_9BRAS, R0GFU0_9BRAS, R0GLA7_9BRAS, R0GNR1_9BRAS, R0GU88_9BRAS, R0HJ84_9BRAS, R0HWD5_9BRAS, R0I1T6_9BRAS, R0IBR0_9BRAS, R0ICB8_9BRAS, R0IP98_9BRAS
Mixed, incl. Glycosyl transferase family 4, and Mitogen-activated protein (MAP) kinase, conserved site: R0F4A1_9BRAS, R0G1F7_9BRAS, R0G2E7_9BRAS, R0GDF2_9BRAS, R0GLA7_9BRAS, R0GU88_9BRAS, R0HJ84_9BRAS, R0HWD5_9BRAS, R0I1T6_9BRAS, R0IBR0_9BRAS
Mixed, incl. Glycosyl transferase family 4, and Mitogen-activated protein (MAP) kinase, conserved site: R0F4A1_9BRAS, R0G1F7_9BRAS, R0GU88_9BRAS, R0HJ84_9BRAS, R0I1T6_9BRAS
Prolamin-like, and Plant self-incompatibility protein S1: R0ESP0_9BRAS, R0ESV8_9BRAS, R0ETM0_9BRAS, R0ETM4_9BRAS, R0ETN5_9BRAS, R0F077_9BRAS, R0F227_9BRAS, R0F9I9_9BRAS, R0FAB5_9BRAS, R0FAS0_9BRAS, R0FI49_9BRAS, R0FS13_9BRAS, R0G0X3_9BRAS, R0GA42_9BRAS, R0GBL5_9BRAS, R0GCT6_9BRAS, R0GD64_9BRAS, R0GEK1_9BRAS, R0GF06_9BRAS, R0GF30_9BRAS, R0GFD7_9BRAS, R0GG01_9BRAS, R0GG08_9BRAS, R0GIK1_9BRAS, R0GIK5_9BRAS, R0GJW3_9BRAS, R0GK18_9BRAS, R0GNT2_9BRAS, R0GT18_9BRAS, R0GYD0_9BRAS, R0H1A4_9BRAS, R0H1Y0_9BRAS, R0H441_9BRAS, R0HAS0_9BRAS, R0HR48_9BRAS, R0HRZ9_9BRAS, R0HUN9_9BRAS, R0HW74_9BRAS, R0HWK9_9BRAS, R0HXG6_9BRAS, R0HXT1_9BRAS, R0I457_9BRAS, R0I5K3_9BRAS, R0I7I2_9BRAS, R0I7Q0_9BRAS, R0I7X2_9BRAS, R0I7Z7_9BRAS, R0I8E4_9BRAS, R0I9C7_9BRAS, R0I9M8_9BRAS, R0I9S2_9BRAS, R0I9T9_9BRAS, R0IB46_9BRAS, R0ICY1_9BRAS, R0IDE6_9BRAS, R0IDI5_9BRAS
Prolamin-like, and Plant self-incompatibility protein S1: R0ESP0_9BRAS, R0ETN5_9BRAS, R0F077_9BRAS, R0F227_9BRAS, R0F9I9_9BRAS, R0FI49_9BRAS, R0G0X3_9BRAS, R0GA42_9BRAS, R0GBL5_9BRAS, R0GCT6_9BRAS, R0GEK1_9BRAS, R0GF06_9BRAS, R0GF30_9BRAS, R0GFD7_9BRAS, R0GG01_9BRAS, R0GIK1_9BRAS, R0GJW3_9BRAS, R0GNT2_9BRAS, R0GT18_9BRAS, R0H1A4_9BRAS, R0H1Y0_9BRAS, R0H441_9BRAS, R0HAS0_9BRAS, R0HR48_9BRAS, R0HRZ9_9BRAS, R0HUN9_9BRAS, R0HW74_9BRAS, R0HWK9_9BRAS, R0HXG6_9BRAS, R0I457_9BRAS, R0I5K3_9BRAS, R0I7I2_9BRAS, R0I7Q0_9BRAS, R0I7Z7_9BRAS, R0I8E4_9BRAS, R0I9C7_9BRAS, R0I9M8_9BRAS, R0I9T9_9BRAS, R0IB46_9BRAS, R0ICY1_9BRAS, R0IDE6_9BRAS, R0IDI5_9BRAS
Prolamin-like, and Response to sodium phosphate: R0ETN5_9BRAS, R0FI49_9BRAS, R0G0X3_9BRAS, R0GF06_9BRAS, R0GG01_9BRAS, R0GIK1_9BRAS, R0GNT2_9BRAS, R0GT18_9BRAS, R0H1A4_9BRAS, R0HAS0_9BRAS, R0HUN9_9BRAS, R0HWK9_9BRAS, R0I5K3_9BRAS, R0I7I2_9BRAS, R0I7Q0_9BRAS, R0I8E4_9BRAS, R0I9C7_9BRAS, R0I9M8_9BRAS, R0I9T9_9BRAS, R0IDE6_9BRAS, R0IDI5_9BRAS
Prolamin-like, and Response to sodium phosphate: R0ETN5_9BRAS, R0FI49_9BRAS, R0G0X3_9BRAS, R0GF06_9BRAS, R0GNT2_9BRAS, R0GT18_9BRAS, R0H1A4_9BRAS, R0HAS0_9BRAS, R0HUN9_9BRAS, R0HWK9_9BRAS, R0I7I2_9BRAS, R0I8E4_9BRAS, R0I9C7_9BRAS, R0I9M8_9BRAS, R0I9T9_9BRAS, R0IDI5_9BRAS
Mixed, incl. Protein down-regulated in DIF1 11, and Response to sodium phosphate: R0ETN5_9BRAS, R0FI49_9BRAS, R0G0X3_9BRAS, R0GNT2_9BRAS, R0GT18_9BRAS, R0H1A4_9BRAS, R0HAS0_9BRAS, R0HUN9_9BRAS, R0I9C7_9BRAS, R0I9M8_9BRAS, R0I9T9_9BRAS
Mixed, incl. Annexin D, plant, and Egg cell-secreted protein 1.1-1.5: R0ETN5_9BRAS, R0G0X3_9BRAS, R0GNT2_9BRAS, R0H1A4_9BRAS, R0HAS0_9BRAS, R0HUN9_9BRAS
Mixed, incl. Endopeptidase Clp complex, and Protein of unknown function DUF760: 34G24.25, R0EXW1_9BRAS, R0FBM3_9BRAS, R0FGL1_9BRAS, R0FL20_9BRAS, R0FPG8_9BRAS, R0FQG2_9BRAS, R0G2V0_9BRAS, R0G576_9BRAS, R0G7S7_9BRAS, R0G8J6_9BRAS, R0G8X8_9BRAS, R0G994_9BRAS, R0GHR3_9BRAS, R0GJN9_9BRAS, R0GK85_9BRAS, R0GNT1_9BRAS, R0GR54_9BRAS, R0GVM6_9BRAS, R0GWY0_9BRAS, R0GYD3_9BRAS, R0H0G9_9BRAS, R0H4B5_9BRAS, R0H6M7_9BRAS, R0I6J6_9BRAS, R0I7A3_9BRAS, R0I7Q4_9BRAS, R0I9S3_9BRAS, R0IBH1_9BRAS, R0IEE8_9BRAS, R0IG97_9BRAS, R0IM22_9BRAS
Mixed, incl. Plant self-incompatibility protein S1, and Defensin-like protein 20-28: R0ESP0_9BRAS, R0F077_9BRAS, R0F227_9BRAS, R0F9I9_9BRAS, R0GA42_9BRAS, R0GBL5_9BRAS, R0GCT6_9BRAS, R0GEK1_9BRAS, R0GF30_9BRAS, R0GFD7_9BRAS, R0GJW3_9BRAS, R0H1Y0_9BRAS, R0H441_9BRAS, R0HR48_9BRAS, R0HRZ9_9BRAS, R0HW74_9BRAS, R0HXG6_9BRAS, R0I457_9BRAS, R0I7Z7_9BRAS, R0IB46_9BRAS, R0ICY1_9BRAS
Plant self-incompatibility protein S1, and Defensin-like protein 20-28: R0F077_9BRAS, R0F227_9BRAS, R0F9I9_9BRAS, R0GA42_9BRAS, R0GBL5_9BRAS, R0GCT6_9BRAS, R0GFD7_9BRAS, R0H1Y0_9BRAS, R0H441_9BRAS, R0HR48_9BRAS, R0HRZ9_9BRAS, R0HXG6_9BRAS, R0I457_9BRAS, R0I7Z7_9BRAS, R0IB46_9BRAS, R0ICY1_9BRAS
Defensin-like protein 20-28, and Plant self-incompatibility protein S1: R0F077_9BRAS, R0F227_9BRAS, R0F9I9_9BRAS, R0GA42_9BRAS, R0GBL5_9BRAS, R0H1Y0_9BRAS, R0H441_9BRAS, R0HRZ9_9BRAS, R0HXG6_9BRAS, R0I457_9BRAS, R0I7Z7_9BRAS
Defensin-like protein 20-28, and Plant self-incompatibility protein S1: R0F9I9_9BRAS, R0GA42_9BRAS, R0GBL5_9BRAS, R0H1Y0_9BRAS, R0H441_9BRAS, R0HXG6_9BRAS
Endopeptidase Clp complex, and Clp ATPase, C-terminal: 34G24.25, R0FGL1_9BRAS, R0FL20_9BRAS, R0FQG2_9BRAS, R0G7S7_9BRAS, R0G8J6_9BRAS, R0GJN9_9BRAS, R0GK85_9BRAS, R0GNT1_9BRAS, R0GR54_9BRAS, R0H0G9_9BRAS, R0H4B5_9BRAS, R0I6J6_9BRAS, R0I7Q4_9BRAS, R0IBH1_9BRAS, R0IEE8_9BRAS, R0IG97_9BRAS
Clp protease, and ATP-dependent Clp protease ATP-binding subunit CLPT1/2: 34G24.25, R0FGL1_9BRAS, R0G7S7_9BRAS, R0GNT1_9BRAS, R0GR54_9BRAS, R0H0G9_9BRAS, R0H4B5_9BRAS, R0I6J6_9BRAS, R0I7Q4_9BRAS, R0IBH1_9BRAS, R0IEE8_9BRAS, R0IG97_9BRAS
Mixed, incl. PTM/DIR17-like, Tudor domain, and Cytidylate kinase activity: R0FAB5_9BRAS, R0FAS0_9BRAS, R0FS13_9BRAS, R0GD64_9BRAS, R0GG08_9BRAS, R0GIK5_9BRAS, R0GK18_9BRAS, R0GYD0_9BRAS, R0HXT1_9BRAS, R0I7X2_9BRAS
Mixed, incl. PTM/DIR17-like, Tudor domain, and Cytidylate kinase activity: R0FAB5_9BRAS, R0FAS0_9BRAS, R0FS13_9BRAS, R0GG08_9BRAS, R0GYD0_9BRAS
Clp protease: R0GNT1_9BRAS, R0GR54_9BRAS, R0H0G9_9BRAS, R0H4B5_9BRAS, R0I6J6_9BRAS, R0IBH1_9BRAS
Mixed, incl. RWP-RK domain, and Protein PHOX1-4: R0EYK4_9BRAS, R0F313_9BRAS, R0F7T3_9BRAS, R0F8H6_9BRAS, R0FN83_9BRAS, R0G030_9BRAS, R0G2Z6_9BRAS, R0G7E5_9BRAS, R0G9E6_9BRAS, R0GDD9_9BRAS, R0GEJ6_9BRAS, R0GES6_9BRAS, R0GGQ7_9BRAS, R0GGY9_9BRAS, R0GJ89_9BRAS, R0GLB8_9BRAS, R0GM99_9BRAS, R0GUG0_9BRAS, R0GUM3_9BRAS, R0HFZ6_9BRAS, R0HKY0_9BRAS, R0HS67_9BRAS, R0I7V8_9BRAS, R0IJY6_9BRAS, R0IRW6_9BRAS
Mixed, incl. RWP-RK domain, and Protein PHOX1-4: R0EYK4_9BRAS, R0F7T3_9BRAS, R0FN83_9BRAS, R0G030_9BRAS, R0G2Z6_9BRAS, R0G9E6_9BRAS, R0GEJ6_9BRAS, R0GES6_9BRAS, R0GGQ7_9BRAS, R0GGY9_9BRAS, R0GJ89_9BRAS, R0GLB8_9BRAS, R0GUM3_9BRAS, R0HKY0_9BRAS, R0HS67_9BRAS, R0I7V8_9BRAS, R0IRW6_9BRAS
RWP-RK domain, and Signaling by Hippo: R0EYK4_9BRAS, R0F7T3_9BRAS, R0G2Z6_9BRAS, R0GEJ6_9BRAS, R0GGQ7_9BRAS, R0GJ89_9BRAS, R0GUM3_9BRAS, R0IRW6_9BRAS
Mixed, incl. Protein PHOX1-4, and Late embryogenesis abundant protein: R0FN83_9BRAS, R0GES6_9BRAS, R0GGY9_9BRAS, R0GLB8_9BRAS, R0HKY0_9BRAS, R0HS67_9BRAS
Mixed, incl. Transcription factor RKD-like, and Egg cell-secreted protein 1.1-1.5: R0F313_9BRAS, R0F8H6_9BRAS, R0G7E5_9BRAS, R0GDD9_9BRAS, R0GM99_9BRAS, R0GUG0_9BRAS, R0HFZ6_9BRAS, R0IJY6_9BRAS
Mixed, incl. BZW1/2, W2 domain, and Drug-mediated inhibition of CDK4/CDK6 activity: R0F035_9BRAS, R0FCZ1_9BRAS, R0G2P5_9BRAS, R0GCB5_9BRAS, R0GCC4_9BRAS, R0GH73_9BRAS, R0GKB6_9BRAS, R0GU65_9BRAS, R0GWM9_9BRAS, R0H1S6_9BRAS, R0IE12_9BRAS, R0IH19_9BRAS
Mixed, incl. BZW1/2, W2 domain, and Caveola: R0FCZ1_9BRAS, R0GCB5_9BRAS, R0GCC4_9BRAS, R0GU65_9BRAS, R0H1S6_9BRAS
Mixed, incl. Arsenite methyltransferase-like, and Protein down-regulated in DIF1 11: R0F035_9BRAS, R0G2P5_9BRAS, R0GH73_9BRAS, R0IE12_9BRAS, R0IH19_9BRAS
Mostly uncharacterized, incl. Exostosin family, and In Between Ring fingers: R0ETJ5_9BRAS, R0EUT2_9BRAS, R0EVH4_9BRAS, R0EYS5_9BRAS, R0F0Y6_9BRAS, R0F6Z7_9BRAS, R0FBK5_9BRAS, R0FCA6_9BRAS, R0FCC9_9BRAS, R0FGY5_9BRAS, R0FI03_9BRAS, R0FMW8_9BRAS, R0FU58_9BRAS, R0FZU1_9BRAS, R0G0M6_9BRAS, R0G1K3_9BRAS, R0G1P8_9BRAS, R0G7B8_9BRAS, R0G8X4_9BRAS, R0GEU1_9BRAS, R0GJE4_9BRAS, R0GK59_9BRAS, R0GLZ5_9BRAS, R0GR12_9BRAS, R0GTP8_9BRAS, R0GUD2_9BRAS, R0GVB0_9BRAS, R0GWI3_9BRAS, R0GWS3_9BRAS, R0GYG6_9BRAS, R0GYH2_9BRAS, R0GZ76_9BRAS, R0H181_9BRAS, R0H235_9BRAS, R0H3F6_9BRAS, R0H4G1_9BRAS, R0H5V8_9BRAS, R0HAU6_9BRAS, R0HFJ0_9BRAS, R0HH81_9BRAS, R0HJ79_9BRAS, R0HNK7_9BRAS, R0HPE0_9BRAS, R0HQC2_9BRAS, R0HQV5_9BRAS, R0HS76_9BRAS, R0HZZ8_9BRAS, R0I145_9BRAS, R0I4D6_9BRAS, R0I8C6_9BRAS, R0I8Q8_9BRAS, R0I987_9BRAS, R0I9R8_9BRAS, R0IB77_9BRAS, R0IBR8_9BRAS, R0IE56_9BRAS, R0IPX2_9BRAS
